Protein homeostasis > proteolysis > protease inhibitor activities > Kunitz protease inhibitor
Durio zibethinus, MapMan bin assignment (PLAZA 5.0)

Identifier: 19.4.6.2
Parent bin: Protein homeostasis > proteolysis > protease inhibitor activities

Genes assigned to this bin (13):
Duzib268G1310 Duzib205G1520 Duzib128G0529 Duzib268G0986 Duzib268G0791 Duzib268G1738 Duzib128G1043 Duzib268G0985 Duzib052G1135 Duzib248G1428 Duzib205G0258 Duzib268G1756 Duzib268G0452
